Polycyclic aromatic hydrocarbon degradation - Brevundimonas staleyi
KEGG pathway bsta00624
Organism: Brevundimonas staleyi (Prokaryotes > Bacteria > Alphaproteobacteria > Brevundimonas)
Genes are placed on KEGG's reference pathway by orthology. The organism may not use every step.
Class: Metabolism > Xenobiotics biodegradation and metabolism

[Reactions]
Fluorene => Fluoren-9-ol. Fluorene + Oxygen + NADH + H+ <=> Fluoren-9-ol + NAD+ + H2O (R05422, EC 1.14.12.12, 1.14.12.-). Catalysed by naphthalene 1,2-dioxygenase ferredoxin component: ACETK8_15075.
Fluorene => (+)-(3S,4R)-cis-3,4-Dihydroxy-3,4-dihydrofluorene. Fluorene + Oxygen + NADH + H+ <=> (+)-(3S,4R)-cis-3,4-Dihydroxy-3,4-dihydrofluorene + NAD+ (R05423, EC 1.14.12.12). Catalysed by naphthalene 1,2-dioxygenase ferredoxin component: ACETK8_15075.
Anthracene => Anthracene-cis-1,2-dihydrodiol. Anthracene + Oxygen + NADH + H+ <=> Anthracene-cis-1,2-dihydrodiol + NAD+ (R07704, EC 1.14.12.12). Catalysed by naphthalene 1,2-dioxygenase ferredoxin component: ACETK8_15075.
Benzo[a]pyrene => Benzo[a]pyrene-cis-9,10-dihydrodiol. Benzo[a]pyrene + Oxygen + NADH + H+ <=> Benzo[a]pyrene-cis-9,10-dihydrodiol + NAD+ (R09159, EC 1.14.12.12). Catalysed by naphthalene 1,2-dioxygenase ferredoxin component: ACETK8_15075.
